Ligand: gnrh2
Organism: Danio rerio

Receptors in cell-cell communication lists:
- gnrhr2: listed by ConnectomeDB2025; inferred from the human pair; PMID 17942747, 19638591